Organism: Zea mays
Source: MapMan bin assignment (PLAZA 5.0)

Genes assigned to this bin (3):
- rps7 (ribosomal protein S7)
- Zm00001eb009520
- Zm00001eb412340

MapMan bin: Protein biosynthesis > organelle machinery > plastidial ribosome > small ribosomal subunit proteome > component psRPS7
Identifier: 17.7.2.2.7
Parent bin: Protein biosynthesis > organelle machinery > plastidial ribosome > small ribosomal subunit proteome
